Organism: Homo sapiens

Components:
1. LRRC61 (Leucine-rich repeat-containing protein 61, UniProt Q9BV99)
2. PLEKHA1 (Pleckstrin homology domain-containing family A member 1, UniProt Q9HB21)

hu.MAP: huMAP3_04430.1
Evidence: machine learning method evidence used in automatic assertion (ECO:0008004)

Complex: Predicted complex LRRC61-PLEKHA1
Complex Portal accession: CPX-16646